Pathway: Carbon fixation pathways in prokaryotes - Aphanizomenon flos-aquae
KEGG pathway aflo00720
Organism: Aphanizomenon flos-aquae (Prokaryotes > Bacteria > Cyanobacteriota > Aphanizomenon)
Projected from a reference pathway through KEGG orthologs, so not all of it need apply to this organism.
Only part of this genome's gene assignments is listed here.
Class: Metabolism > Energy metabolism

Carbon fixation is an important pathway for autotrophs living in various environments. Plants and cyanobacteria fix CO2 as organic compounds using solar energy mainly by the reductive pentose phosphate cycle (also called Calvin cycle, Calvin-Benson cycle, or Calvin-Benson-Bassham cycle). There are, at least, five additional carbon fixation pathways known to exist in autotrophic bacteria and archaea, which differ in reducing compounds, energy source, and oxygen sensitivity of enzymes. (i) The reductive citric acid cycle (Arnon-Buchanan cycle) is found in microaerophiles and anaerobes, such as green sulfur bacteria. In one complete turn of this cycle, four molecules of CO2 are fixed by the enzymes that are sensitive to oxygen, resulting in the production of one molecule of oxaloacetate, which is itself an intermediate of the cycle. (ii) The reductive acetyl-CoA pathway (Wood-Ljungdahl pathway) is found in strictly anaerobic bacteria and archaea (Proteobacteria, Planctomycetes, Spirochaetes, and Euryarchaeota), some of which are methane-forming. A bifunctional enzyme, carbon monoxide dehydrogenase/acetyl-CoA synthase, catalyzes the reactions from CO2 to CO and from CO2 to a methyl group, and then to generate acetyl-CoA. (iii) The 3-hydroxypropionate bicycle is found in some green non-sulphur bacteria of the family Chloroflexaceae. In one complete turn of this bicycle, three molecules of bicarbonate are converted into one molecule of pyruvate. In addition, this bicycle provides the secondary benefit of useful intermediates for biosynthesis: acetyl-CoA, glyoxylate, and succinyl-CoA. (iv) The hydroxypropionate-hydroxybutyrate cycle is found in aerobic Crenarchaeota, Acidianus, Metallosphaera, and Sulfolobales. Some of the intermediates and the carboxylation reactions are the same as in the 3-hydroxypropionate bicycle. One complete turn of this cycle generates two molecules of acetyl-CoA, one of which is reutilized in the the cycle and the other is removed for cell material biosynthesis. (v) The dicarboxylate-hydroxybutyrate cycle was named after its intermediates: succinate (a kind of dicarboxylate) and hydroxybutyrate. This cycle has been found only in Ignicoccus hospitals, a strictly anaerobic hyperthermophilic archaea. Recent genome study suggests that this cycle may exist in Desulfurococcales (to which Ignicoccus belongs) and Thermoproteales (a taxon close to the origin of archaea). The first half of the cycle, from acetyl-CoA to succinate-CoA, corresponds to the reductive citric acid cycle and the latter half of the cycle, from succinate-CoA to two molecules of acetyl-CoA, corresponds to the hydroxypropionate-hydroxybutyrate cycle.

Reductive citrate cycle (Arnon-Buchanan cycle) (module M00173, partly present):
(1) Acetyl-CoA => Pyruvate. 2 Reduced ferredoxin + Acetyl-CoA + CO2 + 2 H+ <=> 2 Oxidized ferredoxin + Pyruvate + CoA (R01196, EC 1.2.7.1). Catalysed by pyruvate-ferredoxin/flavodoxin oxidoreductase: nifJ (HEQ12_10730), nifJ (HEQ12_11580). Alternatively: Pyruvate + CoA + Oxidized flavodoxin <=> Acetyl-CoA + CO2 + Reduced flavodoxin (R10866, EC 1.2.8.1). Catalysed by pyruvate-ferredoxin/flavodoxin oxidoreductase: nifJ.
(2) Pyruvate => Phosphoenolpyruvate. ATP + Pyruvate + H2O <=> AMP + Phosphoenolpyruvate + Orthophosphate (R00199, EC 2.7.9.2). Catalysed by pyruvate, water dikinase: HEQ12_03060, HEQ12_04215, ppsA (HEQ12_11810).
(3) Phosphoenolpyruvate => Oxaloacetate. Orthophosphate + Oxaloacetate <=> H2O + Phosphoenolpyruvate + CO2 (R00345, EC 4.1.1.31). Catalysed by phosphoenolpyruvate carboxylase: ppc (HEQ12_08930).
(4) Oxaloacetate => (S)-Malate. Reaction R00342.
(5) (S)-Malate <=> Fumarate. Reaction R01082.
(6) Fumarate <=> Succinate. Quinone + Succinate <=> Hydroquinone + Fumarate (R02164, EC 1.3.5.1). Catalysed by succinate dehydrogenase flavoprotein subunit: HEQ12_00780; succinate dehydrogenase iron-sulfur subunit: HEQ12_17085; succinate dehydrogenase cytochrome b subunit: HEQ12_20460.
(7) Succinate => Succinyl-CoA. ATP + Succinate + CoA <=> ADP + Orthophosphate + Succinyl-CoA (R00405, EC 6.2.1.5). Catalysed by succinyl-CoA synthetase alpha subunit: HEQ12_06350; succinyl-CoA synthetase beta subunit: HEQ12_06355.
(8) Succinyl-CoA => 2-Oxoglutarate. Reaction R01197.
(9) 2-Oxoglutarate => Isocitrate. Isocitrate + NADP+ <=> 2-Oxoglutarate + CO2 + NADPH + H+ (R00267, EC 1.1.1.42). Catalysed by isocitrate dehydrogenase: HEQ12_07240.
(10) Isocitrate => cis-Aconitate. Isocitrate <=> cis-Aconitate + H2O (R01900, EC 4.2.1.3). Catalysed by aconitate hydratase 2 / 2-methylisocitrate dehydratase: acnB (HEQ12_18745).
(11) cis-Aconitate => Citrate. Citrate <=> cis-Aconitate + H2O (R01325, EC 4.2.1.3). Catalysed by aconitate hydratase 2 / 2-methylisocitrate dehydratase: acnB.
(12) Citrate => (3S)-Citryl-CoA. Reaction R01322.
(13) (3S)-Citryl-CoA => Oxaloacetate + Acetyl-CoA. Reaction R00354.

Further reactions:
Acetyl-CoA => Malonyl-CoA. ATP + Acetyl-CoA + HCO3- <=> ADP + Orthophosphate + Malonyl-CoA (R00742, EC 6.4.1.2). Catalysed by acetyl-CoA carboxylase, biotin carboxylase subunit: accC (HEQ12_17115); acetyl-CoA carboxylase carboxyl transferase subunit alpha: HEQ12_03495; acetyl-CoA carboxylase carboxyl transferase subunit beta: HEQ12_17025; acetyl-CoA carboxylase biotin carboxyl carrier protein: accB (HEQ12_00895).
10-Formyltetrahydrofolate => 5,10-Methenyltetrahydrofolate. 5,10-Methenyltetrahydrofolate + H2O <=> 10-Formyltetrahydrofolate + H+ (R01655, EC 3.5.4.9). Catalysed by methylenetetrahydrofolate dehydrogenase (NADP+) / methenyltetrahydrofolate cyclohydrolase: folD (HEQ12_03520).
5,10-Methenyltetrahydrofolate => 5,10-Methylenetetrahydrofolate. 5,10-Methylenetetrahydrofolate + NADP+ <=> 5,10-Methenyltetrahydrofolate + NADPH (R01220, EC 1.5.1.5). Catalysed by methylenetetrahydrofolate dehydrogenase (NADP+) / methenyltetrahydrofolate cyclohydrolase: folD.
5,10-Methylenetetrahydrofolate => 5-Methyltetrahydrofolate. 5-Methyltetrahydrofolate + NAD+ <=> 5,10-Methylenetetrahydrofolate + NADH + H+ (R07168, EC 1.5.1.54). Catalysed by methylenetetrahydrofolate reductase (NADH): HEQ12_05390.
Acetyl phosphate <=> Acetate. ATP + Acetate <=> ADP + Acetyl phosphate (R00315, EC 2.7.2.1). Catalysed by acetate kinase: HEQ12_00480.
Acetate => Acetyl-CoA. ATP + Acetate + CoA <=> AMP + Diphosphate + Acetyl-CoA (R00235, EC 6.2.1.1). Catalysed by acetyl-CoA synthetase: acs (HEQ12_13600).
